A KEGG organism pathway
Organism: Marinobacterium iners (Prokaryotes > Bacteria > other Gammaproteobacteria > Marinobacterium)
Projected from a reference pathway through KEGG orthologs, so not all of it need apply to this organism.

[Reactions]
* Nitrite => Ammonia. Ammonia + 3 NAD+ + 2 H2O <=> Nitrite + 3 NADH + 3 H+ (R00787, EC 1.7.1.15). Catalysed by nitrite reductase (NADH) large subunit: CFI10_16095; nitrite reductase (NADH) small subunit: nirD (CFI10_16090).
* Ammonia => L-Glutamine. ATP + L-Glutamate + Ammonia <=> ADP + Orthophosphate + L-Glutamine (R00253, EC 6.3.1.2). Catalysed by glutamine synthetase: glnT (CFI10_12410), glnA (CFI10_16250).
* L-Glutamate <=> Ammonia. L-Glutamate + NAD+ + H2O <=> 2-Oxoglutarate + Ammonia + NADH + H+ (R00243, EC 1.4.1.2). Catalysed by glutamate dehydrogenase: CFI10_11885.
* L-Glutamate <=> Ammonia. L-Glutamate + NADP+ + H2O <=> 2-Oxoglutarate + Ammonia + NADPH + H+ (R00248, EC 1.4.1.13, 1.4.1.4). Catalysed by glutamate dehydrogenase (NADP+): CFI10_02180; glutamate synthase (NADPH) large chain: CFI10_17160; glutamate synthase (NADPH) small chain: CFI10_17155.
* L-Glutamine => L-Glutamate. 2 L-Glutamate + NADP+ <=> L-Glutamine + 2-Oxoglutarate + NADPH + H+ (R00114, EC 1.4.1.13). Catalysed by glutamate synthase (NADPH) large chain: CFI10_17160; glutamate synthase (NADPH) small chain: CFI10_17155.
* CO2 => HCO3-. HCO3- + H+ <=> CO2 + H2O (R10092, EC 4.2.1.1). Catalysed by carbonic anhydrase: CFI10_02625; carbonic anhydrase: CFI10_02320.
* HCO3- + Cyanate => Carbamate. Cyanate + H+ + HCO3- <=> CO2 + Carbamate (R03546, EC 4.2.1.104). Catalysed by cyanate lyase: cynS (CFI10_04730).
* 2-Nitropropane => Nitrite. Ethylnitronate + Oxygen + Reduced FMN <=> Acetaldehyde + Nitrite + FMN + H2O (R00025, EC 1.13.12.16). Catalysed by nitronate monooxygenase: CFI10_06030, CFI10_08965.

The pathway described above: Nitrogen metabolism - Marinobacterium iners
KEGG pathway mgeo00910
Class: Metabolism > Energy metabolism
